Organism: Thermoanaerobaculum aquaticum. Proteins placed by automatic annotation (unreviewed entries).

Sub-pathway: glycine from L-serine
Step 1 of 1: glycine hydroxymethyltransferase (EC 2.1.2.1). Genes: glyA (EG19_06270, A0A062XZ18)
  (6R)-5,10-methylene-5,6,7,8-tetrahydrofolate + glycine + H2O = (6S)-5,6,7,8-tetrahydrofolate + L-serine [RHEA:15481]

Pathway: glycine biosynthesis (amino-acid biosynthesis) in Thermoanaerobaculum aquaticum.
